# Terpenoid backbone biosynthesis - Ehrlichia chaffeensis Liberty
KEGG pathway echl00900
Organism: Ehrlichia chaffeensis Liberty (Prokaryotes > Bacteria > Alphaproteobacteria > Ehrlichia)
Genes are placed on KEGG's reference pathway by orthology. The organism may not use every step.
Class: Metabolism > Metabolism of terpenoids and polyketides

[C5 isoprenoid biosynthesis, non-mevalonate pathway (module M00096, partly present)]
(1) D-Glyceraldehyde 3-phosphate + Pyruvate <=> 1-Deoxy-D-xylulose 5-phosphate. Reaction R05636. No gene is listed for this step.
(2) 1-Deoxy-D-xylulose 5-phosphate => 2-C-Methyl-D-erythritol 4-phosphate. 2-C-Methyl-D-erythritol 4-phosphate + NADP+ <=> 1-Deoxy-D-xylulose 5-phosphate + NADPH + H+ (R05688, EC 1.1.1.267). Catalysed by 1-deoxy-D-xylulose-5-phosphate reductoisomerase: dxr (ECHLIB_0570).
(3) 2-C-Methyl-D-erythritol 4-phosphate => 4-(Cytidine 5'-diphospho)-2-C-methyl-D-erythritol. 2-C-Methyl-D-erythritol 4-phosphate + CTP <=> 4-(Cytidine 5'-diphospho)-2-C-methyl-D-erythritol + Diphosphate (R05633, EC 2.7.7.60). Catalysed by 2-C-methyl-D-erythritol 4-phosphate cytidylyltransferase: ECHLIB_0936.
(4) 4-(Cytidine 5'-diphospho)-2-C-methyl-D-erythritol => 2-Phospho-4-(cytidine 5'-diphospho)-2-C-methyl-D-erythritol. 4-(Cytidine 5'-diphospho)-2-C-methyl-D-erythritol + ATP <=> 2-Phospho-4-(cytidine 5'-diphospho)-2-C-methyl-D-erythritol + ADP (R05634, EC 2.7.1.148). Catalysed by 4-diphosphocytidyl-2-C-methyl-D-erythritol kinase: ispE (ECHLIB_0379).
(5) 2-Phospho-4-(cytidine 5'-diphospho)-2-C-methyl-D-erythritol => 2-C-Methyl-D-erythritol 2,4-cyclodiphosphate. 2-Phospho-4-(cytidine 5'-diphospho)-2-C-methyl-D-erythritol <=> 2-C-Methyl-D-erythritol 2,4-cyclodiphosphate + CMP (R05637, EC 4.6.1.12). Catalysed by 2-C-methyl-D-erythritol 2,4-cyclodiphosphate synthase: ispF (ECHLIB_0937).
(6) 2-C-Methyl-D-erythritol 2,4-cyclodiphosphate => 1-Hydroxy-2-methyl-2-butenyl 4-diphosphate. 2-C-Methyl-D-erythritol 2,4-cyclodiphosphate + 2 Reduced ferredoxin <=> 1-Hydroxy-2-methyl-2-butenyl 4-diphosphate + H2O + 2 Oxidized ferredoxin (R08689, EC 1.17.7.1). Catalysed by (E)-4-hydroxy-3-methylbut-2-enyl-diphosphate synthase: ispG (ECHLIB_0568). Alternatively: 1-Hydroxy-2-methyl-2-butenyl 4-diphosphate + H2O + Oxidized flavodoxin <=> 2-C-Methyl-D-erythritol 2,4-cyclodiphosphate + Reduced flavodoxin (R10859, EC 1.17.7.3). Catalysed by (E)-4-hydroxy-3-methylbut-2-enyl-diphosphate synthase: ispG.
(7) 1-Hydroxy-2-methyl-2-butenyl 4-diphosphate => Isopentenyl diphosphate. 1-Hydroxy-2-methyl-2-butenyl 4-diphosphate + 2 Reduced ferredoxin + 2 H+ <=> Isopentenyl diphosphate + 2 Oxidized ferredoxin + H2O (R05884, EC 1.17.7.4). Catalysed by 4-hydroxy-3-methylbut-2-en-1-yl diphosphate reductase: ispH (ECHLIB_0621).
(8) Isopentenyl diphosphate <=> Dimethylallyl diphosphate. Reaction R01123. No gene is listed for this step.

[C10-C20 isoprenoid biosynthesis, bacteria (module M00364, partly present)]
(1) Dimethylallyl diphosphate + Isopentenyl diphosphate => Geranyl diphosphate. Dimethylallyl diphosphate + Isopentenyl diphosphate <=> Diphosphate + Geranyl diphosphate (R01658, EC 2.5.1.1). Catalysed by farnesyl diphosphate synthase: ECHLIB_0670.
(2) Geranyl diphosphate + Isopentenyl diphosphate => trans,trans-Farnesyl diphosphate. Geranyl diphosphate + Isopentenyl diphosphate <=> Diphosphate + trans,trans-Farnesyl diphosphate (R02003, EC 2.5.1.10). Catalysed by farnesyl diphosphate synthase: ECHLIB_0670.
(3) trans,trans-Farnesyl diphosphate + Isopentenyl diphosphate => Geranylgeranyl diphosphate. Reaction R02061. No gene is listed for this step.

[Further reactions]
* 1-Hydroxy-2-methyl-2-butenyl 4-diphosphate => Dimethylallyl diphosphate. Dimethylallyl diphosphate + 2 Oxidized ferredoxin + H2O <=> 1-Hydroxy-2-methyl-2-butenyl 4-diphosphate + 2 Reduced ferredoxin + 2 H+ (R08210, EC 1.17.7.4). Catalysed by 4-hydroxy-3-methylbut-2-en-1-yl diphosphate reductase: ispH.
* trans,trans-Farnesyl diphosphate => all-trans-Octaprenyl diphosphate. trans,trans-Farnesyl diphosphate + 5 Isopentenyl diphosphate <=> all-trans-Octaprenyl diphosphate + 5 Diphosphate (R09248, EC 2.5.1.90). Catalysed by octaprenyl-diphosphate synthase: ECHLIB_0998.
